# Phenylalanine, tyrosine and tryptophan biosynthesis - Paraburkholderia caribensis
KEGG pathway bcai00400
Organism: Paraburkholderia caribensis (Prokaryotes > Bacteria > Betaproteobacteria > Paraburkholderia)
The steps and any description are KEGG's general ones. This genome's genes are matched to them by orthology.
Class: Metabolism > Amino acid metabolism

Shikimate pathway, phosphoenolpyruvate + erythrose-4P => chorismate (module M00022, complete in this genome)
1. Phosphoenolpyruvate + D-Erythrose 4-phosphate => 2-Dehydro-3-deoxy-D-arabino-heptonate 7-phosphate. Phosphoenolpyruvate + D-Erythrose 4-phosphate + H2O <=> 2-Dehydro-3-deoxy-D-arabino-heptonate 7-phosphate + Orthophosphate (R01826, EC 2.5.1.54). Catalysed by 3-deoxy-7-phosphoheptulonate synthase: K788_0000677, K788_0004847.
2. 2-Dehydro-3-deoxy-D-arabino-heptonate 7-phosphate => 3-Dehydroquinate. 2-Dehydro-3-deoxy-D-arabino-heptonate 7-phosphate <=> 3-Dehydroquinate + Orthophosphate (R03083, EC 4.2.3.4). Catalysed by 3-dehydroquinate synthase: K788_0007766.
3. 3-Dehydroquinate <=> 3-Dehydroshikimate. 3-Dehydroquinate <=> 3-Dehydroshikimate + H2O (R03084, EC 4.2.1.10). Catalysed by 3-dehydroquinate dehydratase II: K788_0000201, K788_0005092, K788_0006865, K788_0008446.
4. 3-Dehydroshikimate <=> Shikimate. Shikimate + NADP+ <=> 3-Dehydroshikimate + NADPH + H+ (R02413, EC 1.1.1.25). Catalysed by shikimate dehydrogenase: K788_0005091, K788_00034530.
5. Shikimate => Shikimate 3-phosphate. ATP + Shikimate <=> ADP + Shikimate 3-phosphate (R02412, EC 2.7.1.71). Catalysed by shikimate kinase: K788_0007765.
6. Shikimate 3-phosphate <=> 5-O-(1-Carboxyvinyl)-3-phosphoshikimate. Phosphoenolpyruvate + Shikimate 3-phosphate <=> Orthophosphate + 5-O-(1-Carboxyvinyl)-3-phosphoshikimate (R03460, EC 2.5.1.19). Catalysed by 3-phosphoshikimate 1-carboxyvinyltransferase: K788_00017405.
7. 5-O-(1-Carboxyvinyl)-3-phosphoshikimate => Chorismate. 5-O-(1-Carboxyvinyl)-3-phosphoshikimate <=> Chorismate + Orthophosphate (R01714, EC 4.2.3.5). Catalysed by chorismate synthase: K788_0006426.

Tryptophan biosynthesis, chorismate => tryptophan (module M00023, complete in this genome)
1. Chorismate => Anthranilate. Chorismate + Ammonia <=> Anthranilate + Pyruvate + H2O (R00985, EC 4.1.3.27). Catalysed by anthranilate synthase component I: K788_0002669; anthranilate synthase component II: K788_0002668. Alternatively: Chorismate + L-Glutamine <=> Anthranilate + Pyruvate + L-Glutamate (R00986, EC 4.1.3.27). Catalysed by anthranilate synthase component I: K788_0002669; anthranilate synthase component II: K788_0002668.
2. Anthranilate <=> N-(5-Phospho-D-ribosyl)anthranilate. N-(5-Phospho-D-ribosyl)anthranilate + Diphosphate <=> Anthranilate + 5-Phospho-alpha-D-ribose 1-diphosphate (R01073, EC 2.4.2.18). Catalysed by anthranilate phosphoribosyltransferase: K788_0002667.
3. N-(5-Phospho-D-ribosyl)anthranilate <=> 1-(2-Carboxyphenylamino)-1-deoxy-D-ribulose 5-phosphate (R03509, EC 5.3.1.24). Catalysed by phosphoribosylanthranilate isomerase: K788_0000965.
4. 1-(2-Carboxyphenylamino)-1-deoxy-D-ribulose 5-phosphate <=> Indoleglycerol phosphate. 1-(2-Carboxyphenylamino)-1-deoxy-D-ribulose 5-phosphate <=> Indoleglycerol phosphate + CO2 + H2O (R03508, EC 4.1.1.48). Catalysed by indole-3-glycerol phosphate synthase: K788_00013840.
5. Indoleglycerol phosphate <=> L-Tryptophan. L-Serine + Indoleglycerol phosphate <=> L-Tryptophan + D-Glyceraldehyde 3-phosphate + H2O (R02722, EC 4.2.1.20). Catalysed by tryptophan synthase alpha chain: K788_0000968; tryptophan synthase beta chain: K788_0000966.

Phenylalanine biosynthesis, chorismate => phenylpyruvate => phenylalanine (module M00024, complete in this genome)
1. Chorismate <=> Prephenate (R01715, EC 5.4.99.5). Catalysed by chorismate mutase: K788_0003304; chorismate mutase / prephenate dehydratase: K788_0003378.
2. Prephenate => Phenylpyruvate. Prephenate <=> Phenylpyruvate + H2O + CO2 (R01373, EC 4.2.1.51, 4.2.1.91). Catalysed by cyclohexadienyl dehydratase: K788_0003630; chorismate mutase / prephenate dehydratase: K788_0003378.
3. Phenylpyruvate <=> L-Phenylalanine. L-Phenylalanine + 2-Oxoglutarate <=> Phenylpyruvate + L-Glutamate (R00694, EC 2.6.1.1, 2.6.1.57, 2.6.1.9). Catalysed by aspartate aminotransferase: K788_0000524; histidinol-phosphate aminotransferase: K788_0004025, K788_0002604, K788_0003379; aromatic-amino-acid transaminase: K788_0002207, K788_0003173.

Tyrosine biosynthesis, chorismate => HPP => tyrosine (module M00025, complete in this genome)
1. Chorismate <=> Prephenate. Reaction R01715 (K788_0003304, K788_0003378), as in step 1 of module M00024.
2. Prephenate <=> 3-(4-Hydroxyphenyl)pyruvate. Prephenate + NAD+ <=> 3-(4-Hydroxyphenyl)pyruvate + CO2 + NADH + H+ (R01728, EC 1.3.1.12). Catalysed by prephenate dehydrogenase: K788_00017400.
3. 3-(4-Hydroxyphenyl)pyruvate <=> L-Tyrosine. L-Tyrosine + 2-Oxoglutarate <=> 3-(4-Hydroxyphenyl)pyruvate + L-Glutamate (R00734, EC 2.6.1.1, 2.6.1.57, 2.6.1.9). Catalysed by aspartate aminotransferase: K788_0000524; histidinol-phosphate aminotransferase: K788_0004025, K788_0002604, K788_0003379; aromatic-amino-acid transaminase: K788_0002207, K788_0003173.

Further reactions
* Prephenate => L-Arogenate. Oxaloacetate + L-Arogenate <=> L-Aspartate + Prephenate (R01731, EC 2.6.1.57). Catalysed by aromatic-amino-acid transaminase: K788_0002207, K788_0003173.
* L-Arogenate => L-Phenylalanine. L-Arogenate <=> L-Phenylalanine + H2O + CO2 (R00691, EC 4.2.1.51, 4.2.1.91). Catalysed by cyclohexadienyl dehydratase: K788_0003630; chorismate mutase / prephenate dehydratase: K788_0003378.
* 3-Dehydroshikimate => 3,4-Dihydroxybenzoate. 3-Dehydroshikimate <=> 3,4-Dihydroxybenzoate + H2O (R01627, EC 4.2.1.118). Catalysed by 3-dehydroshikimate dehydratase: K788_0004505.
* Shikimate <=> 3-Dehydroshikimate. Shikimate + PQQ <=> 3-Dehydroshikimate + PQQH2 (R02415, EC 1.1.5.8). Catalysed by quinate dehydrogenase (quinone): K788_0002020.
* Indoleglycerol phosphate <=> Indole. Indoleglycerol phosphate <=> Indole + D-Glyceraldehyde 3-phosphate (R02340, EC 4.2.1.20). Catalysed by tryptophan synthase alpha chain: K788_0000968; tryptophan synthase beta chain: K788_0000966.
* Indole => L-Tryptophan. L-Serine + Indole <=> L-Tryptophan + H2O (R00674, EC 4.2.1.20). Catalysed by tryptophan synthase alpha chain: K788_0000968; tryptophan synthase beta chain: K788_0000966.
* L-Phenylalanine => L-Tyrosine. Tetrahydrobiopterin + L-Phenylalanine + Oxygen <=> Dihydrobiopterin + L-Tyrosine + H2O (R01795, EC 1.14.16.1). Catalysed by phenylalanine-4-hydroxylase: K788_0003598.
* Quinate <=> 3-Dehydroquinate. Quinate + PQQ <=> PQQH2 + 3-Dehydroquinate (R01873, EC 1.1.5.8). Catalysed by quinate dehydrogenase (quinone): K788_0002020.

Modules complete in this genome
* Shikimate pathway, phosphoenolpyruvate + erythrose-4P => chorismate (M00022)
* Tryptophan biosynthesis, chorismate => tryptophan (M00023)
* Phenylalanine biosynthesis, chorismate => phenylpyruvate => phenylalanine (M00024)
* Tyrosine biosynthesis, chorismate => HPP => tyrosine (M00025)
